# Parkinson disease - Lemur catta (Ring-tailed lemur)
KEGG pathway lcat05012
Organism: Lemur catta (Ring-tailed lemur) (Eukaryotes > Animals > Mammals > Primates)
The steps and any description are KEGG's general ones. This genome's genes are matched to them by orthology.
Class: Human Diseases > Neurodegenerative disease

Parkinson disease (PD) is a progressive neurodegenerative movement disorder that results primarily from the death of dopaminergic (DA) neurons in the substantia nigra pars compacta (SNc). Both environmental factors and mutations in familial PD-linked genes such as SNCA, Parkin, DJ-1, PINK1 and LRRK2 are associated with PD pathogenesis. These pathogenic mutations and environmental factors are known to cause disease due to oxidative stress, intracellular Ca2+ homeostasis impairment, mitochondrial dysfunctions and altered protein handling compromising key roles of DA neuronal function and survival. The demise of DA neurons located in the SNc leads to a drop in the dopaminergic input to the striatum, which is hypothesized to impede movement by inducing hypo and hyper activity in striatal spiny projection neurons (SPNs) of the direct (dSPNs) and indirect (iSPNs) pathways in the basal ganglia, respectively.

Interactions and regulation (reference wiring, genes placed by orthology)
- Key: -> activation, -| inhibition, => induced expression, =| repressed expression, --- binding, -+- dissociation, ..> indirect effect, -/- lost interaction, ... state change.
- UBA1 group (UBA1, UBA7, 123629090 [UBE1], 123629091 [UBE1], 123629092 [UBE1], 123629093 [UBE1]) --- UBA52 group (UBA52, RPS27A, UBB, UBC, 123635431 [RP-L40e], 123649674 [RP-L40e], 123628005 [RP-S27Ae], 123628096 [RP-S27Ae], 123633935 [RP-S27Ae])
- PRKN -/- UBE2L3/UBE2L6; the complex of PSMA6 group (PSMA6, PSMA2, PSMA4, PSMA8, PSMA7, PSMA5, PSMA1, PSMA3, PSMB6, PSMB7, PSMB3, PSMB2, PSMB5, PSMB1, PSMB4, 123624573 [PSMB6]) + PSMC2 group (PSMC2, PSMC1, PSMC4, PSMC6, PSMC3, PSMC5, PSMD2, PSMD1, PSMD3, PSMD9, PSMD12, PSMD11, PSMD6, PSMD7, PSMD13, PSMD4, PSMD14, PSMD8, ADRM1, SEM1); SNCA; GPR37; SEPTIN5; SNCAIP
- UBE2L3/UBE2L6 --- UBA52 group
- UBA52 group --- UBA52 group
- SNCA -| the complex of PSMA6 group + PSMC2 group
- SNCA -| HSPA5
- HSPA5 -| ATF6; ERN1; EIF2AK3
- ATF6 => DDIT3
- EIF2AK3 -> EIF2S1
- EIF2S1 -> ATF4
- ATF4 => DDIT3
- ERN1 -> XBP1
- Adenosine -> ADORA2A
- ADORA2A -> GNAL/123622308 [GNAS]/123622310 [GNAS]
- GNAL/123622308 [GNAS]/123622310 [GNAS] -> ADCY5
- ADCY5 -> 3',5'-Cyclic AMP
- 3',5'-Cyclic AMP -> PRKACB/PRKACA
- Calcium cation -> CALML3 group (CALML3, CALML5, CALM3, CALML4, CALML6, CALM2, CALM1, 123636681 [CALM])
- CALML3 group -> CAMK2D group (CAMK2D, CAMK2A, CAMK2B, CAMK2G)
- CAMK2D group -> MAPT (phosphorylation)
- PRKN -> PLCG1
- PLCG1 -> D-myo-Inositol 1,4,5-trisphosphate; Diacylglycerol
- D-myo-Inositol 1,4,5-trisphosphate -> ITPR1/ITPR2/ITPR3
- ITPR1/ITPR2/ITPR3 -> Calcium cation
- PRKN -/- 123637477 [MAO]/123643282 [MAO]/123648852 [MAO]
- SNCA -/- TH
- Dopamine -/- DRD2; DRD1
- DRD2 -/- GNAI2/GNAI3/GNAI1
- GNAI2/GNAI3/GNAI1 -/- ADCY5
- DRD1 -/- GNAL/123622308 [GNAS]/123622310 [GNAS]
- GNAL/123622308 [GNAS]/123622310 [GNAS] -/- ADCY5
- ADCY5 -/- 3',5'-Cyclic AMP
- 3',5'-Cyclic AMP -/- PRKACB/PRKACA
- SNCA -| SLC18A1/SLC18A2
- Rotenone -| ND1 group (ND1, ND2, ND3, ND4, ND4L, ND5, ND6, NDUFV1, NDUFV2, NDUFV3, NDUFA1, NDUFA2, NDUFA3, COXFA4L2, COXFA4, NDUFA5, NDUFA6, NDUFA7, NDUFA8, NDUFA9, NDUFA10, NDUFAB1, NDUFA11, NDUFA12, NDUFA13, NDUFB1, NDUFB2, NDUFB3, NDUFB4, NDUFB5, NDUFB6, NDUFB8, NDUFB9, NDUFB10, NDUFB11, NDUFS1, NDUFS2, NDUFS3, NDUFS4, NDUFS5, NDUFS6, NDUFS7, NDUFS8, NDUFC1, 123642737 [NDUFA1], 123646445 [NDUFA1], 123631742 [NDUFA3], 123621590 [NDUFA4], 123635659 [NDUFA4], 123638210 [NDUFA4], 123639645 [NDUFB1], 123644357 [NDUFB3], 123633420 [NDUFB4], 123634125 [NDUFB7], 123636997 [NDUFB7], 123637869 [NDUFB7], 123631545 [NDUFS5], 123626307 [NDUFS7], 123642293 [NDUFC2])
- Manganese -| SDHA group (SDHA, SDHB, SDHC, SDHD)
- 1-Methyl-4-phenylpyridinium -| ND1 group
- PINK1 -| ND1 group
- SNCA -| ND1 group
- Calcium cation -> VDAC1 group (VDAC1, SLC25A6, SLC25A5, SLC25A31, SLC25A4, PPIF, VDAC2, VDAC3)
- VDAC1 group -> 123620171 [CYC] group (123620171 [CYC], 123638028 [CYC], 123638197 [CYC], 123639916 [CYC], 123643690 [CYC], 123645426 [CYC], 123647359 [CYC], 123650585 [CYC])
- 123620171 [CYC] group -> CASP9
- CASP9 -> CASP3
- TRAP1 -| 123620171 [CYC] group
- PINK1 -/- HTRA2
- HTRA2 -| 123620171 [CYC] group
- APAF1 -> CASP9
- Maneb -| CYTB group (CYTB, 123624276 [UQCRFS1], 123644875 [CYC1], 123623309 [QCR1], 123627044 [QCR2], 123632466 [QCR2], 123634180 [QCR6], 123638078 [QCR6], 123643576 [QCR7], 123644528 [QCR7], 123644587 [QCR7], 123637759 [QCR8], 123625824 [QCR9], 123632873 [QCR10])
- PINK1 -/- PRKN
- PRKN -/- MFN1/MFN2
- PARK7/123640722 [PARK7] -/- BCL2L1
- BCL2L1 -/- BAX
- BAX -> 123620171 [CYC] group
- PRKN -/- BAX
- SNCA -| KIF5A group (KIF5A, KIF5B, KIF5C, KLC3, KLC4, KLC2, KLC1)
- TUBAL3 group (TUBAL3, TUBA8, TUBA1C, TUBA4A, 123626156 [TUBA], 123626246 [TUBA], 123626964 [TUBA], 123640422 [TUBA], 123640424 [TUBA]) --- TUBB6 group (TUBB6, TUBB1, TUBB, TUBB4A, TUBB2A, TUBB4B, 123638179 [TUBB], 123638764 [TUBB])
- Reactive oxygen species -| KEAP1; TXN2/TXN/123631550 [TXN]
- TXN2/TXN/123631550 [TXN] -| the complex of DAXX + MAP3K5
- the complex of DAXX + MAP3K5 -> MAPK9/MAPK10/MAPK8
- KEAP1 -| NFE2L2
- NFE2L2 => TXN2/TXN/123631550 [TXN]
- DAXX -/- PARK7/123640722 [PARK7]; TP53
- PARK7/123640722 [PARK7] -/- the complex of DAXX + MAP3K5; NFE2L2; TP53
- TP53 => DUSP1

Genes
- 123620171: cytochrome c [K08738]
- SLC39A11 (123620193): zinc transporter ZIP11 isoform X1 [K14717]
- PSMD11 (123620321): 26S proteasome non-ATPase regulatory subunit 11 [K03036]
- PSMB5 (123620478): proteasome subunit beta type-5 [K02737; EC 3.4.25.1]
- ERN1 (123620525): serine/threonine-protein kinase/endoribonuclease IRE1 [K08852; EC 2.7.11.1, 3.1.26.-]
- MAPT (123620566): microtubule-associated protein tau isoform X1 [K04380]
- PSMC5 (123620597): 26S proteasome regulatory subunit 8 isoform X1 [K03066]
- UBE2G1 (123620626): ubiquitin-conjugating enzyme E2 G1 [K10575; EC 2.3.2.23]
- ATP5MC1 (123620754): ATP synthase F(0) complex subunit C1, mitochondrial [K02128]
- PSMB3 (123620810): proteasome subunit beta type-3 [K02735; EC 3.4.25.1]
- PSMD3 (123620852): 26S proteasome non-ATPase regulatory subunit 3 [K03033]
- UBB (123621075): polyubiquitin-B [K08770]
- PSMB6 (123621235): proteasome subunit beta type-6 [K02738; EC 3.4.25.1]
- SLC39A2 (123621243): zinc transporter ZIP2 isoform X1 [K14709]
- 123621470: F-type H+-transporting ATPase subunit d [K02138]
- NDUFV2 (123621509): NADH dehydrogenase [ubiquinone] flavoprotein 2, mitochondrial [K03943; EC 7.1.1.2]
- PSMA8 (123621547): proteasome subunit alpha-type 8 isoform X1 [K02731; EC 3.4.25.1]
- 123621590: NADH dehydrogenase (ubiquinone) 1 alpha subcomplex subunit 4 [K03948]
- SLC39A6 (123621756): zinc transporter ZIP6 isoform X1 [K14712]
- MAPK9 (123621799): mitogen-activated protein kinase 9 isoform X1 [K04440; EC 2.7.11.24]
- TUBB6 (123621824): tubulin beta-6 chain [K07375]
- GNAL (123621827): guanine nucleotide-binding protein G(olf) subunit alpha isoform X1 [K04633]
- ATP5F1A (123621881): ATP synthase subunit alpha, mitochondrial [K02132]
- 123621919: cytochrome c oxidase subunit 7b [K02271]
- 123622308: neuroendocrine secretory protein 55-like [K04632]
- 123622310: guanine nucleotide-binding protein G(s) subunit alpha isoforms short isoform X1 [K04632]
- TUBB1 (123622324): tubulin beta-1 chain [K07375]
- ATP5F1E (123622325): ATP synthase subunit epsilon, mitochondrial [K02135]
- ADRM1 (123622513): proteasomal ubiquitin receptor ADRM1 isoform X1 [K06691]
- PSMA7 (123622686): proteasome subunit alpha type-7 [K02731; EC 3.4.25.1]
- PLCG1 (123622735): 1-phosphatidylinositol 4,5-bisphosphate phosphodiesterase gamma-1 isoform X1 [K01116; EC 3.1.4.11]
- BCL2L1 (123622846): bcl-2-like protein 1 [K04570]
- 123622847: cytochrome c oxidase subunit 4 [K02263]
- CALML3 (123623035): calmodulin-like protein 3 [K02183]
- CALML5 (123623036): calmodulin-like protein 5 [K02183]
- TUBAL3 (123623040): LOW QUALITY PROTEIN: tubulin alpha chain-like 3 [K07374]
- DRD1 (123623141): D(1A) dopamine receptor [K04144]
- GNAI2 (123623249): guanine nucleotide-binding protein G(i) subunit alpha-2 [K04630]
- UBA7 (123623259): ubiquitin-like modifier-activating enzyme 7 isoform X1 [K10698; EC 6.2.1.45]
- 123623309: cytochrome b-c1 complex subunit 1, mitochondrial [K00414]
- PSMD6 (123623513): 26S proteasome non-ATPase regulatory subunit 6 [K03037]
- ITPR1 (123623574): inositol 1,4,5-trisphosphate receptor type 1 isoform X1 [K04958]
- BAX (123623846): apoptosis regulator BAX isoform X1 [K02159]
- CALM3 (123623919): calmodulin-3 [K02183]
- KLC3 (123623959): kinesin light chain 3 isoform X1 [K10407]
- UCHL1 (123624121): ubiquitin carboxyl-terminal hydrolase isozyme L1 isoform X1 [K05611; EC 3.4.19.12]
- 123624236: F-type H+-transporting ATPase subunit c [K02128]
- 123624263: cytochrome c oxidase subunit 7b [K02271]
- 123624276: cytochrome b-c1 complex subunit Rieske, mitochondrial [K00411; EC 7.1.1.8]
- PSMC4 (123624327): 26S proteasome regulatory subunit 6B [K03063]
- PSMD8 (123624378): 26S proteasome non-ATPase regulatory subunit 8 [K03031]
- 123624433: cytochrome c oxidase subunit 7a [K02270]
- 123624463: cytochrome c oxidase subunit 5a [K02264]
- 123624466: cytochrome c oxidase subunit 6b [K02267]
- 123624573: proteasome subunit beta type-6-like [K02738; EC 3.4.25.1]
- NDUFA3 (123624681): NADH dehydrogenase [ubiquinone] 1 alpha subcomplex subunit 3 [K03947]
- 123624699: cytochrome c oxidase subunit 6b [K02267]
- PSMD7 (123625148): 26S proteasome non-ATPase regulatory subunit 7 [K03038]
- 123625340: cytochrome c oxidase subunit 4 [K02263]
- ADORA2A (123625701): LOW QUALITY PROTEIN: adenosine receptor A2a [K04266]
- SLC39A12 (123625720): zinc transporter ZIP12 isoform X1 [K14718]
- XBP1 (123625801): LOW QUALITY PROTEIN: X-box-binding protein 1 [K09027]
- 123625824: ubiquinol-cytochrome c reductase subunit 9 [K00419]
- 123625931: cytochrome c oxidase subunit 6a [K02266]
- PSMD9 (123626088): 26S proteasome non-ATPase regulatory subunit 9 [K06693]
- UBC (123626142): polyubiquitin-C [K08770]
- 123626156: tubulin alpha-3 chain isoform X1 [K07374]
- UBE2L3 (123626236): ubiquitin-conjugating enzyme E2 L3 isoform X1 [K04552; EC 2.3.2.23]
- 123626246: tubulin alpha-3 chain-like [K07374]
- SEPTIN5 (123626259): septin-5 isoform X1 [K04557]
- 123626307: NADH dehydrogenase [ubiquinone] iron-sulfur protein 7, mitochondrial isoform X1 [K03940; EC 7.1.1.2]
- SLC18A1 (123626346): chromaffin granule amine transporter isoform X1 [K08155]
- SLC39A14 (123626478): metal cation symporter ZIP14 isoform X1 [K14720]
- VDAC3 (123626606): voltage-dependent anion-selective channel protein 3 isoform X1 [K15041]
- ATP5F1C (123626873): ATP synthase subunit gamma, mitochondrial isoform X1 [K02136]
- 123626964: tubulin alpha-8 chain-like [K07374]
- 123627044: cytochrome b-c1 complex subunit 2, mitochondrial-like [K00415]
- SLC39A8 (123627205): metal cation symporter ZIP8 isoform X1 [K14714]
- MAPK10 (123627295): mitogen-activated protein kinase 10 isoform X1 [K04440; EC 2.7.11.24]
- SNCA (123627330): alpha-synuclein [K04528]
- CAMK2D (123627700): calcium/calmodulin-dependent protein kinase type II subunit delta isoform X1 [K04515; EC 2.7.11.17]
- 123627957: cytochrome c oxidase subunit 6c [K02268]
- 123628005: ubiquitin-40S ribosomal protein S27a-like [K02977]
- SLC25A6 (123628071): ADP/ATP translocase 3 [K05863]
- 123628096: ubiquitin-40S ribosomal protein S27a-like [K02977]
- UBA1 (123628647): ubiquitin-like modifier-activating enzyme 1 [K03178; EC 6.2.1.45]
- NDUFB11 (123628649): NADH dehydrogenase [ubiquinone] 1 beta subcomplex subunit 11, mitochondrial [K11351]
- SLC25A5 (123628780): ADP/ATP translocase 2 [K05863]
- NDUFA1 (123628789): NADH dehydrogenase [ubiquinone] 1 alpha subcomplex subunit 1 [K03945]
- 123629090: LOW QUALITY PROTEIN: ubiquitin-like modifier-activating enzyme 1 [K03178; EC 6.2.1.45]
- 123629091: LOW QUALITY PROTEIN: ubiquitin-like modifier-activating enzyme 1 [K03178; EC 6.2.1.45]
- 123629092: LOW QUALITY PROTEIN: ubiquitin-like modifier-activating enzyme 1 [K03178; EC 6.2.1.45]
- 123629093: LOW QUALITY PROTEIN: ubiquitin-like modifier-activating enzyme 1 [K03178; EC 6.2.1.45]
- 123630171: F-type H+-transporting ATPase subunit b [K02127]
- MFN1 (123630283): mitofusin-1 [K21356; EC 3.6.5.-]
- NDUFB5 (123630288): NADH dehydrogenase [ubiquinone] 1 beta subcomplex subunit 5, mitochondrial [K03961]
- PSMD2 (123630330): 26S proteasome non-ATPase regulatory subunit 2 [K03028]
- ADCY5 (123630472): adenylate cyclase type 5 isoform X1 [K08045; EC 4.6.1.1]
- NDUFB4 (123630502): NADH dehydrogenase [ubiquinone] 1 beta subcomplex subunit 4 [K03960]
- ATP5PF (123630658): ATP synthase-coupling factor 6, mitochondrial [K02131]
- SOD1 (123630679): superoxide dismutase [Cu-Zn] [K04565; EC 1.15.1.1]
- ATP5PO (123630707): ATP synthase subunit O, mitochondrial [K02137]
- NDUFV3 (123630777): NADH dehydrogenase [ubiquinone] flavoprotein 3, mitochondrial isoform X1 [K03944]
- UBE2G2 (123630815): ubiquitin-conjugating enzyme E2 G2 [K04555; EC 2.3.2.23]
- NDUFB10 (123631474): NADH dehydrogenase [ubiquinone] 1 beta subcomplex subunit 10 [K03966]
- 123631545: NADH dehydrogenase (ubiquinone) Fe-S protein 5 [K03938]
- 123631550: thioredoxin [K03671]
- TUBB (123631697): tubulin beta chain [K07375]
- 123631742: NADH dehydrogenase (ubiquinone) 1 alpha subcomplex subunit 3 [K03947]
- CALML4 (123631755): calmodulin-like protein 4 [K02183]
- SLC39A7 (123631818): zinc transporter SLC39A7 [K14713]
- DAXX (123631832): death domain-associated protein 6 [K02308]
- KLC4 (123631901): kinesin light chain 4 isoform X1 [K10407]
- PSMA4 (123631926): proteasome subunit alpha type-4 [K02728; EC 3.4.25.1]
- TRAP1 (123632315): heat shock protein 75 kDa, mitochondrial [K09488]
- 123632466: cytochrome b-c1 complex subunit 2, mitochondrial [K00415]
- NDUFAB1 (123632485): acyl carrier protein, mitochondrial [K03955]
- 123632685: cytochrome c oxidase subunit 6a [K02266]
- NDUFS7 (123632797): NADH dehydrogenase [ubiquinone] iron-sulfur protein 7, mitochondrial isoform X1 [K03940; EC 7.1.1.2]
- ITPR3 (123632820): inositol 1,4,5-trisphosphate receptor type 3 isoform X1 [K04960]
- ATP5F1D (123632845): ATP synthase subunit delta, mitochondrial [K02134]
- 123632873: ubiquinol-cytochrome c reductase subunit 10 [K00420]
- RYR3 (123632875): ryanodine receptor 3 [K04963]
- 123633005: cytochrome c oxidase subunit 7a [K02270]
- UBE2J1 (123633065): ubiquitin-conjugating enzyme E2 J1 isoform X1 [K10578; EC 2.3.2.23]
- SLC39A3 (123633202): zinc transporter ZIP3 [K14709]
- MAP3K5 (123633303): mitogen-activated protein kinase kinase kinase 5 isoform X1 [K04426; EC 2.7.11.25]
- 123633420: NADH dehydrogenase (ubiquinone) 1 beta subcomplex subunit 4 [K03960]
- PRKN (123633441): E3 ubiquitin-protein ligase parkin [K04556; EC 2.3.2.31]
- PSMB1 (123633473): proteasome subunit beta type-1 [K02732; EC 3.4.25.1]
- 123633935: ubiquitin-40S ribosomal protein S27a-like [K02977]
- PSMD4 (123633966): 26S proteasome non-ATPase regulatory subunit 4 isoform X1 [K03029]
- PSMB4 (123633975): proteasome subunit beta type-4 [K02736; EC 3.4.25.1]
- SLC39A1 (123634007): zinc transporter ZIP1 [K14709]
- 123634125: NADH dehydrogenase (ubiquinone) 1 beta subcomplex subunit 7 [K03963]
- 123634180: ubiquinol-cytochrome c reductase subunit 6 [K00416]
- KEAP1 (123634265): kelch-like ECH-associated protein 1 [K10456]
- MFN2 (123634464): mitofusin-2 [K06030; EC 3.6.5.-]
- PARK7 (123634530): Parkinson disease protein 7 [K05687; EC 3.5.1.124]
- ATF6 (123634820): cyclic AMP-dependent transcription factor ATF-6 alpha [K09054]
- CALML6 (123634905): LOW QUALITY PROTEIN: calmodulin-like protein 6 [K02183]
- PSMA5 (123634994): proteasome subunit alpha type-5 [K02729; EC 3.4.25.1]
- GNAI3 (123635002): guanine nucleotide-binding protein G(i) subunit alpha-3 [K04630]
- ATP5PB (123635033): ATP synthase F(0) complex subunit B1, mitochondrial isoform X1 [K02127]
- NDUFS2 (123635220): NADH dehydrogenase [ubiquinone] iron-sulfur protein 2, mitochondrial [K03935; EC 7.1.1.2]
- SDHC (123635226): succinate dehydrogenase cytochrome b560 subunit, mitochondrial [K00236]
- 123635431: LOW QUALITY PROTEIN: ubiquitin-60S ribosomal protein L40-like [K02927]
- PRKACB (123635476): cAMP-dependent protein kinase catalytic subunit beta isoform X1 [K04345; EC 2.7.11.11]
- NDUFA7 (123635558): NADH dehydrogenase [ubiquinone] 1 alpha subcomplex subunit 7 isoform X1 [K03951]
- 123635659: NADH dehydrogenase (ubiquinone) 1 alpha subcomplex subunit 4 [K03948]
- NDUFS5 (123635724): NADH dehydrogenase [ubiquinone] iron-sulfur protein 5 [K03938]
- PSMB2 (123635781): proteasome subunit beta type-2 [K02734; EC 3.4.25.1]
- PINK1 (123635888): serine/threonine-protein kinase PINK1, mitochondrial [K05688; EC 2.7.11.1]
- SDHB (123635928): succinate dehydrogenase [ubiquinone] iron-sulfur subunit, mitochondrial [K00235; EC 1.3.5.1]
- CASP9 (123635958): caspase-9 isoform X1 [K04399; EC 3.4.22.62]
- TUBB4A (123635959): tubulin beta-4A chain [K07375]
- UBE2J2 (123636026): ubiquitin-conjugating enzyme E2 J2 isoform X1 [K04554; EC 2.3.2.23]
- NDUFA11 (123636458): NADH dehydrogenase [ubiquinone] 1 alpha subcomplex subunit 11 [K03956]
- 123636681: calmodulin-alpha-like [K02183]
- COX7A2L (123636840): cytochrome c oxidase subunit 7a [K02270]
- CALM2 (123636893): calmodulin-2 [K02183]
- RPS27A (123636925): ubiquitin-40S ribosomal protein S27a [K02977]
- 123636997: NADH dehydrogenase (ubiquinone) 1 beta subcomplex subunit 7 [K03963]
- HTRA2 (123637092): serine protease HTRA2, mitochondrial [K08669; EC 3.4.21.108]
- EIF2AK3 (123637156): eukaryotic translation initiation factor 2-alpha kinase 3 isoform X1 [K08860; EC 2.7.11.1]
- 123637222: cytochrome c oxidase subunit 5b [K02265]
- 123637477: amine oxidase [flavin-containing] B-like [K00274; EC 1.4.3.4]
- SLC25A31 (123637707): ADP/ATP translocase 4 [K05863]
- PRKACA (123637748): cAMP-dependent protein kinase catalytic subunit alpha isoform X1 [K04345; EC 2.7.11.11]
- 123637759: ubiquinol-cytochrome c reductase subunit 8 [K00418]
- VDAC1 (123637772): voltage-dependent anion-selective channel protein 1 [K05862]
- NDUFA2 (123637866): NADH dehydrogenase [ubiquinone] 1 alpha subcomplex subunit 2 [K03946]
- 123637869: NADH dehydrogenase (ubiquinone) 1 beta subcomplex subunit 7 [K03963]
- DUSP1 (123637948): dual specificity protein phosphatase 1 [K21278; EC 3.1.3.16, 3.1.3.48]
- 123638028: cytochrome c [K08738]
- CAMK2A (123638072): calcium/calmodulin-dependent protein kinase type II subunit alpha [K04515; EC 2.7.11.17]
- 123638078: ubiquinol-cytochrome c reductase subunit 6 [K00416]
- TUBB2A (123638178): tubulin beta-2A chain [K07375]
- 123638179: tubulin beta-2B chain [K07375]
- 123638197: cytochrome c [K08738]
- 123638210: NADH dehydrogenase (ubiquinone) 1 alpha subcomplex subunit 4 [K03948]
- NDUFA13 (123638412): NADH dehydrogenase [ubiquinone] 1 alpha subcomplex subunit 13 [K11353]
- NDUFC1 (123638560): NADH dehydrogenase [ubiquinone] 1 subunit C1, mitochondrial [K03967]
- SLC25A4 (123638639): ADP/ATP translocase 1 [K05863]
- CASP3 (123638644): caspase-3 isoform X1 [K02187; EC 3.4.22.56]
- UBA52 (123638661): ubiquitin-60S ribosomal protein L40 [K02927]
- 123638764: tubulin beta-1 chain-like [K07375]
- TXN2 (123639308): thioredoxin, mitochondrial [K03671]
- APAF1 (123639404): apoptotic protease-activating factor 1 isoform X1 [K02084]
- NDUFA12 (123639435): NADH dehydrogenase [ubiquinone] 1 alpha subcomplex subunit 12 [K11352]
- KIF5A (123639600): kinesin heavy chain isoform X1 [K10396; EC 5.6.1.3]
- DDIT3 (123639606): DNA damage-inducible transcript 3 protein [K04452]
- COXFA4L2 (123639613): NADH dehydrogenase [ubiquinone] 1 alpha subcomplex subunit 4-like 2 [K03948]
- ATP5F1B (123639636): ATP synthase subunit beta, mitochondrial [K02133; EC 7.1.2.2]
- 123639645: NADH dehydrogenase (ubiquinone) 1 beta subcomplex subunit 1 [K03957]
- SLC39A5 (123639654): zinc transporter ZIP5 isoform X1 [K14711]
- ATP5MC2 (123639755): ATP synthase F(0) complex subunit C2, mitochondrial [K02128]
- LRRK2 (123639854): leucine-rich repeat serine/threonine-protein kinase 2 [K08844; EC 2.7.11.1]
- KIF5B (123639891): kinesin-1 heavy chain [K10396; EC 5.6.1.3]
- ITPR2 (123639915): inositol 1,4,5-trisphosphate receptor type 2 isoform X1 [K04959]
- 123639916: cytochrome c [K08738]
- NDUFA9 (123640141): NADH dehydrogenase [ubiquinone] 1 alpha subcomplex subunit 9, mitochondrial [K03953]
- TUBA8 (123640169): tubulin alpha-8 chain [K07374]
- 123640204: cytochrome c oxidase subunit 6c [K02268]
- NDUFA6 (123640284): NADH dehydrogenase [ubiquinone] 1 alpha subcomplex subunit 6 [K03950]
- ATF4 (123640339): cyclic AMP-dependent transcription factor ATF-4 [K04374]
- 123640372: natural resistance-associated macrophage protein 2 isoform X1 [K21398]
- 123640373: natural resistance-associated macrophage protein 2-like [K21398]
- TUBA1C (123640420): tubulin alpha-1C chain [K07374]
- 123640422: tubulin alpha-1A chain [K07374]
- 123640424: tubulin alpha-1B chain [K07374]
- 123640642: cytochrome c oxidase subunit 6c [K02268]
- 123640722: Parkinson disease protein 7 homolog [K05687; EC 3.5.1.124]
- 123641447: cytochrome c oxidase subunit 8 [K02273]
- 123641584: cytochrome c oxidase subunit 6c [K02268]
- DRD2 (123641670): D(2) dopamine receptor isoform X1 [K04145]
- SDHD (123641691): succinate dehydrogenase [ubiquinone] cytochrome b small subunit, mitochondrial isoform X1 [K00237]
- 123642293: NADH dehydrogenase (ubiquinone) 1 subunit C2 [K03968]
- PSMA1 (123642474): proteasome subunit alpha type-1 [K02725; EC 3.4.25.1]
- SLC39A13 (123642676): zinc transporter ZIP13 [K14719]
- PSMC3 (123642678): LOW QUALITY PROTEIN: 26S proteasome regulatory subunit 6A [K03065]
- NDUFS3 (123642684): NADH dehydrogenase [ubiquinone] iron-sulfur protein 3, mitochondrial [K03936; EC 7.1.1.2]
- UBE2L6 (123642703): ubiquitin/ISG15-conjugating enzyme E2 L6 [K04553; EC 2.3.2.23]
- 123642737: NADH dehydrogenase (ubiquinone) 1 alpha subcomplex subunit 1 [K03945]
- NDUFS8 (123642823): NADH dehydrogenase [ubiquinone] iron-sulfur protein 8, mitochondrial [K03941; EC 7.1.1.2]
- NDUFV1 (123642832): NADH dehydrogenase [ubiquinone] flavoprotein 1, mitochondrial [K03942; EC 7.1.1.2]
- KLC2 (123642897): kinesin light chain 2 isoform X1 [K10407]
- TH (123642916): tyrosine 3-monooxygenase isoform X1 [K00501; EC 1.14.16.2]
- PSMD13 (123642988): 26S proteasome non-ATPase regulatory subunit 13 [K03039]
- 123643282: LOW QUALITY PROTEIN: amine oxidase [flavin-containing] B-like [K00274; EC 1.4.3.4]
- KIF5C (123643313): kinesin heavy chain [K10396; EC 5.6.1.3]
- SLC39A10 (123643440): zinc transporter ZIP10 [K14716]
- NDUFA10 (123643524): NADH dehydrogenase [ubiquinone] 1 alpha subcomplex subunit 10, mitochondrial [K03954]
- 123643576: ubiquinol-cytochrome c reductase subunit 7 [K00417]
- 123643690: cytochrome c [K08738]
- NFE2L2 (123643743): nuclear factor erythroid 2-related factor 2 isoform X1 [K05638]
- PSMD1 (123643857): 26S proteasome non-ATPase regulatory subunit 1 [K03032]
- NDUFB3 (123643900): NADH dehydrogenase [ubiquinone] 1 beta subcomplex subunit 3 [K03959]
- KLC1 (123643954): kinesin light chain 1 isoform X1 [K10407]
- PSMD14 (123643962): 26S proteasome non-ATPase regulatory subunit 14 [K03030]
- TUBA4A (123643981): tubulin alpha-4A chain [K07374]
- ATP5MC3 (123644027): ATP synthase F(0) complex subunit C3, mitochondrial [K02128]
- NDUFS1 (123644088): NADH-ubiquinone oxidoreductase 75 kDa subunit, mitochondrial [K03934; EC 7.1.1.2]
- 123644332: cytochrome c oxidase subunit 6c [K02268]
- 123644357: NADH dehydrogenase (ubiquinone) 1 beta subcomplex subunit 3 [K03959]
- NDUFB9 (123644439): NADH dehydrogenase [ubiquinone] 1 beta subcomplex subunit 9 [K03965]
- 123644528: ubiquinol-cytochrome c reductase subunit 7 [K00417]
- 123644587: ubiquinol-cytochrome c reductase subunit 7 [K00417]
- 123644675: cytochrome c oxidase subunit 6c [K02268]
- SLC39A4 (123644856): zinc transporter ZIP4 isoform X1 [K14710]
- 123644875: ubiquinol-cytochrome c reductase cytochrome c1 subunit [K00413]
- 123645117: cytochrome c oxidase subunit 8 [K02273]
- NDUFB1 (123645245): NADH dehydrogenase [ubiquinone] 1 beta subcomplex subunit 1 isoform X1 [K03957]
- 123645426: cytochrome c [K08738]
- CALM1 (123645611): calmodulin-1 [K02183]
- PSMC1 (123645645): 26S proteasome regulatory subunit 4 [K03062]
- NDUFA8 (123645738): NADH dehydrogenase [ubiquinone] 1 alpha subcomplex subunit 8 [K03952]
- TUBB4B (123645993): tubulin beta-4B chain [K07375]
- NDUFB6 (123646230): NADH dehydrogenase [ubiquinone] 1 beta subcomplex subunit 6 [K03962]
- PSMB7 (123646300): proteasome subunit beta type-7 [K02739; EC 3.4.25.1]
- HSPA5 (123646315): endoplasmic reticulum chaperone BiP [K09490; EC 5.6.1.10]
- 123646445: NADH dehydrogenase (ubiquinone) 1 alpha subcomplex subunit 1 [K03945]
- TXN (123646605): thioredoxin [K03671]
- SEM1 (123646853): 26S proteasome complex subunit SEM1 isoform X1 [K10881]
- PSMC2 (123647075): 26S proteasome regulatory subunit 7 [K03061]
- 123647112: ubiquitin-conjugating enzyme E2 G2-like [K04555; EC 2.3.2.23]
- GNAI1 (123647150): guanine nucleotide-binding protein G(i) subunit alpha-1 [K04630]
- 123647253: cytochrome c oxidase subunit 7c [K02272]
- 123647359: cytochrome c [K08738]
- SLC39A9 (123647432): zinc transporter ZIP9 [K14715]
- NDUFA5 (123647452): NADH dehydrogenase [ubiquinone] 1 alpha subcomplex subunit 5 [K03949]
- PSMA2 (123647466): proteasome subunit alpha type-2 [K02726; EC 3.4.25.1]
- CAMK2B (123647608): calcium/calmodulin-dependent protein kinase type II subunit beta isoform X1 [K04515; EC 2.7.11.17]
- NDUFB2 (123647646): NADH dehydrogenase [ubiquinone] 1 beta subcomplex subunit 2, mitochondrial [K03958]
- EIF2S1 (123647696): eukaryotic translation initiation factor 2 subunit 1 [K03237]
- COXFA4 (123647735): cytochrome c oxidase subunit NDUFA4 [K03948]
- GPR37 (123647781): prosaposin receptor GPR37 [K04243]
- SLC6A3 (123648018): sodium-dependent dopamine transporter [K05036]
- SNCAIP (123648042): synphilin-1 [K04558]
- NDUFS6 (123648206): NADH dehydrogenase [ubiquinone] iron-sulfur protein 6, mitochondrial isoform X1 [K03939]
- SDHA (123648345): succinate dehydrogenase [ubiquinone] flavoprotein subunit, mitochondrial isoform X1 [K00234; EC 1.3.5.1]
- PSMA3 (123648626): proteasome subunit alpha type-3 [K02727; EC 3.4.25.1]
- 123648630: cytochrome c oxidase subunit 7c [K02272]
- NDUFS4 (123648644): NADH dehydrogenase [ubiquinone] iron-sulfur protein 4, mitochondrial [K03937]
- 123648852: amine oxidase [flavin-containing] B [K00274; EC 1.4.3.4]
- PSMC6 (123649129): 26S proteasome regulatory subunit 10B [K03064]
- 123649674: ubiquitin-like [K02927]
- 123649962: F-type H+-transporting ATPase subunit epsilon [K02135]
- NDUFB8 (123650126): NADH dehydrogenase [ubiquinone] 1 beta subcomplex subunit 8, mitochondrial isoform X1 [K03964]
- PSMA6 (123650135): proteasome subunit alpha type-6 [K02730; EC 3.4.25.1]
- VDAC2 (123650270): voltage-dependent anion-selective channel protein 2 [K15040]
- CAMK2G (123650285): calcium/calmodulin-dependent protein kinase type II subunit gamma isoform X1 [K04515; EC 2.7.11.17]
- PPIF (123650352): peptidyl-prolyl cis-trans isomerase F, mitochondrial [K09565; EC 5.2.1.8]
- MCU (123650367): calcium uniporter protein, mitochondrial [K20858]
- SLC18A2 (123650462): synaptic vesicular amine transporter [K08155]
- MAPK8 (123650465): mitogen-activated protein kinase 8 isoform X1 [K04440; EC 2.7.11.24]
- 123650585: cytochrome c [K08738]
- PSMD12 (123650594): 26S proteasome non-ATPase regulatory subunit 12 [K03035]
- ATP5PD (123650775): ATP synthase subunit d, mitochondrial [K02138]
- TP53 (123650900): cellular tumor antigen p53 [K04451]
- ATP6 (68929161): ATP synthase F0 subunit 6 [K02126]
- COX3 (68929162): cytochrome c oxidase subunit III [K02262]
- ND4 (68929165): NADH dehydrogenase subunit 4 [K03881; EC 7.1.1.2]
- ND6 (68929167): NADH dehydrogenase subunit 6 [K03884; EC 7.1.1.2]
- ND1 (68929174): NADH dehydrogenase subunit 1 [K03878; EC 7.1.1.2]
- ND2 (68929177): NADH dehydrogenase subunit 2 [K03879; EC 7.1.1.2]
- COX1 (68929182): cytochrome c oxidase subunit I [K02256; EC 7.1.1.9]
- COX2 (68929184): cytochrome c oxidase subunit II [K02261]
- ATP8 (68929185): ATP synthase F0 subunit 8 [K02125]
- ND3 (68929186): NADH dehydrogenase subunit 3 [K03880; EC 7.1.1.2]
- ND4L (68929187): NADH dehydrogenase subunit 4L [K03882; EC 7.1.1.2]
- ND5 (68929190): NADH dehydrogenase subunit 5 [K03883; EC 7.1.1.2]
- CYTB (68929191): cytochrome b [K00412]

Compounds on the reference map, across all species
ATP; Oxygen; ADP; Orthophosphate; Diphosphate; AMP; Hydrogen peroxide; Manganese; Calcium cation; L-Tyrosine; Diacylglycerol; Adenosine; 3,4-Dihydroxy-L-phenylalanine; 3',5'-Cyclic AMP; Superoxide; D-myo-Inositol 1,4,5-trisphosphate; Dopamine; 3,4-Dihydroxyphenylacetaldehyde; 1-Methyl-4-phenyl-1,2,3,6-tetrahydropyridine; Rotenone; 1-Methyl-4-phenylpyridinium; Paraquat; Maneb; Hydroxyl radical; Dopamine quinone; Reactive oxygen species

Diseases
- Parkinson disease (H00057)

Related pathways
- Oxidative phosphorylation; Tyrosine metabolism; Proteasome; Calcium signaling pathway; Ubiquitin mediated proteolysis; Mitophagy - animal; Protein processing in endoplasmic reticulum; Apoptosis; Dopaminergic synapse
